One subsystem of Photobacterium_phosphoreum_S19_bc15__testmultiplegenomes.RAST.fbamodel (TheMEMOLab/SalmonMicrobialGenomeAtlas_SMGA), a genome-scale metabolic model of Photobacterium phosphoreum: 147 reactions and 225 genes (part 2 of 2).
The model file names no subsystems; reactions are grouped by the subsystem or pathway that their identifiers have in BiGG, VMH, KEGG or MetaCyc, so a group may be only a fragment of its pathway.

reaction | equation | compartment | EC | gene rule | PMID
Aspartate-H+ symport | L-Aspartate [extracellular_0] + H+ [extracellular_0] <-> L-Aspartate [cytosol_0] + H+ [cytosol_0] | several | - | Photobacterium_phosphoreum_S19_bc15__testmultiplegenomes.RAST.CDS.1314 or Photobacterium_phosphoreum_S19_bc15__testmultiplegenomes.RAST.CDS.2389 or Photobacterium_phosphoreum_S19_bc15__testmultiplegenomes.RAST.CDS.1529 | -
L-asparate transport via proton symport (3 H) | L-Aspartate [extracellular_0] + 3 H+ [extracellular_0] -> L-Aspartate [cytosol_0] + 3 H+ [cytosol_0] | several | - | Photobacterium_phosphoreum_S19_bc15__testmultiplegenomes.RAST.CDS.1323 or Photobacterium_phosphoreum_S19_bc15__testmultiplegenomes.RAST.CDS.140 | -
L-alanine transport in via proton symport | L-Alanine [extracellular_0] + H+ [extracellular_0] <-> L-Alanine [cytosol_0] + H+ [cytosol_0] | several | - | Photobacterium_phosphoreum_S19_bc15__testmultiplegenomes.RAST.CDS.2950 or Photobacterium_phosphoreum_S19_bc15__testmultiplegenomes.RAST.CDS.2154 | -
Gly-Cys ABC transporters | H2O [cytosol_0] + ATP [cytosol_0] + Gly-Cys [extracellular_0] -> ADP [cytosol_0] + Phosphate [cytosol_0] + H+ [cytosol_0] + Gly-Cys [cytosol_0] | several | 3.A.1.5.- | Photobacterium_phosphoreum_S19_bc15__testmultiplegenomes.RAST.CDS.1282 or Photobacterium_phosphoreum_S19_bc15__testmultiplegenomes.RAST.CDS.1283 | -
putrescine transport via ABC system | H2O [cytosol_0] + ATP [cytosol_0] + Putrescine [extracellular_0] -> ADP [cytosol_0] + Phosphate [cytosol_0] + H+ [cytosol_0] + Putrescine [cytosol_0] | several | 3.6.3.31 | Photobacterium_phosphoreum_S19_bc15__testmultiplegenomes.RAST.CDS.1960 or (Photobacterium_phosphoreum_S19_bc15__testmultiplegenomes.RAST.CDS.3239 or Photobacterium_phosphoreum_S19_bc15__testmultiplegenomes.RAST.CDS.3606 or Photobacterium_phosphoreum_S19_bc15__testmultiplegenomes.RAST.CDS.1961) or Photobacterium_phosphoreum_S19_bc15__testmultiplegenomes.RAST.CDS.1958 or Photobacterium_phosphoreum_S19_bc15__testmultiplegenomes.RAST.CDS.1959 | -
Xanthine ion-coupled transport | H+ [extracellular_0] + XAN [extracellular_0] <-> H+ [cytosol_0] + XAN [cytosol_0] | several | 2.A.40.-.- | (Photobacterium_phosphoreum_S19_bc15__testmultiplegenomes.RAST.CDS.479 or Photobacterium_phosphoreum_S19_bc15__testmultiplegenomes.RAST.CDS.3477) or Photobacterium_phosphoreum_S19_bc15__testmultiplegenomes.RAST.CDS.479 | -
3-phenylpropionate transport via proton symport, reversible (periplasm) | H+ [extracellular_0] + Phenylpropanoate [extracellular_0] <-> H+ [cytosol_0] + Phenylpropanoate [cytosol_0] | several | - | Photobacterium_phosphoreum_S19_bc15__testmultiplegenomes.RAST.CDS.1629 or Photobacterium_phosphoreum_S19_bc15__testmultiplegenomes.RAST.CDS.144 | -
ATP phosphohydrolase disaccharide importing | H2O [cytosol_0] + ATP [cytosol_0] + Amylotriose [extracellular_0] -> ADP [cytosol_0] + Phosphate [cytosol_0] + H+ [cytosol_0] + Amylotriose [cytosol_0] | several | 3.6.3.18 | Photobacterium_phosphoreum_S19_bc15__testmultiplegenomes.RAST.CDS.1511 | -
Heme transport via ABC system | H2O [cytosol_0] + ATP [cytosol_0] + Heme [extracellular_0] -> ADP [cytosol_0] + Phosphate [cytosol_0] + Heme [cytosol_0] + H+ [cytosol_0] | several | - | Photobacterium_phosphoreum_S19_bc15__testmultiplegenomes.RAST.CDS.2599 or Photobacterium_phosphoreum_S19_bc15__testmultiplegenomes.RAST.CDS.2598 or Photobacterium_phosphoreum_S19_bc15__testmultiplegenomes.RAST.CDS.2600 or Photobacterium_phosphoreum_S19_bc15__testmultiplegenomes.RAST.CDS.2597 | -
D alanine transport via proton symport | H+ [extracellular_0] + D-Alanine [extracellular_0] <-> H+ [cytosol_0] + D-Alanine [cytosol_0] | several | 2.A.3.1.- | Photobacterium_phosphoreum_S19_bc15__testmultiplegenomes.RAST.CDS.2154 or Photobacterium_phosphoreum_S19_bc15__testmultiplegenomes.RAST.CDS.2950 | -
D-galactose transport in via proton symport | H+ [extracellular_0] + Galactose [extracellular_0] <-> H+ [cytosol_0] + Galactose [cytosol_0] | several | - | Photobacterium_phosphoreum_S19_bc15__testmultiplegenomes.RAST.CDS.3583 | -
iron (II) transport via diffusion (extracellular to periplasm) | Fe2+ [cytosol_0] <-> Fe2+ [extracellular_0] | several | - | Photobacterium_phosphoreum_S19_bc15__testmultiplegenomes.RAST.CDS.3521 or Photobacterium_phosphoreum_S19_bc15__testmultiplegenomes.RAST.CDS.2481 | -
Maltose-ABC transport | H2O [cytosol_0] + ATP [cytosol_0] + Maltose [extracellular_0] -> ADP [cytosol_0] + Phosphate [cytosol_0] + H+ [cytosol_0] + Maltose [cytosol_0] | several | 3.6.3.18, 3.6.3.19, 3.A.1.1.- | Photobacterium_phosphoreum_S19_bc15__testmultiplegenomes.RAST.CDS.1511 | -
Glycine betaine transport via ABC system | H2O [cytosol_0] + ATP [cytosol_0] + BET [extracellular_0] -> ADP [cytosol_0] + Phosphate [cytosol_0] + H+ [cytosol_0] + BET [cytosol_0] | several | 3.A.1.12.- | Photobacterium_phosphoreum_S19_bc15__testmultiplegenomes.RAST.CDS.3742 or Photobacterium_phosphoreum_S19_bc15__testmultiplegenomes.RAST.CDS.3744 or Photobacterium_phosphoreum_S19_bc15__testmultiplegenomes.RAST.CDS.3743 | -
Glycine betaine transport via proton symport reversible | H+ [extracellular_0] + BET [extracellular_0] <-> H+ [cytosol_0] + BET [cytosol_0] | several | 2.A.1.6.- | Photobacterium_phosphoreum_S19_bc15__testmultiplegenomes.RAST.CDS.3370 or Photobacterium_phosphoreum_S19_bc15__testmultiplegenomes.RAST.CDS.1792 or Photobacterium_phosphoreum_S19_bc15__testmultiplegenomes.RAST.CDS.3686 or Photobacterium_phosphoreum_S19_bc15__testmultiplegenomes.RAST.CDS.3471 | -
Alanine Sodium symporter | L-Alanine [extracellular_0] + Na+ [extracellular_0] -> L-Alanine [cytosol_0] + Na+ [cytosol_0] | several | - | Photobacterium_phosphoreum_S19_bc15__testmultiplegenomes.RAST.CDS.2154 or Photobacterium_phosphoreum_S19_bc15__testmultiplegenomes.RAST.CDS.2950 | -
L-tryptophan transport in via proton symport | L-Tryptophan [extracellular_0] + H+ [extracellular_0] <-> L-Tryptophan [cytosol_0] + H+ [cytosol_0] | several | 2.A.3.1.- | Photobacterium_phosphoreum_S19_bc15__testmultiplegenomes.RAST.CDS.947 | -
sulfate transporting ATPase | H2O [cytosol_0] + ATP [cytosol_0] + Sulfate [extracellular_0] -> ADP [cytosol_0] + Phosphate [cytosol_0] + Sulfate [cytosol_0] + H+ [cytosol_0] | several | 3.6.3.25 | Photobacterium_phosphoreum_S19_bc15__testmultiplegenomes.RAST.CDS.2683 | -
ATP phosphohydrolase ferric ion transporting | H2O [cytosol_0] + ATP [cytosol_0] + fe3 [extracellular_0] -> ADP [cytosol_0] + Phosphate [cytosol_0] + H+ [cytosol_0] + fe3 [cytosol_0] | several | 3.6.3.30, 7.2.2.e | unknown gene | -
Tetradecanoate transport via proton symport | H+ [extracellular_0] + Myristic acid [extracellular_0] <-> H+ [cytosol_0] + Myristic acid [cytosol_0] | several | - | Photobacterium_phosphoreum_S19_bc15__testmultiplegenomes.RAST.CDS.1253 or Photobacterium_phosphoreum_S19_bc15__testmultiplegenomes.RAST.CDS.1681 or Photobacterium_phosphoreum_S19_bc15__testmultiplegenomes.RAST.CDS.2589 or Photobacterium_phosphoreum_S19_bc15__testmultiplegenomes.RAST.CDS.2590 | -
manganese transport in via proton symport | Mn2+ [extracellular_0] + H+ [extracellular_0] -> Mn2+ [cytosol_0] + H+ [cytosol_0] | several | 2.A.55.-.- | Photobacterium_phosphoreum_S19_bc15__testmultiplegenomes.RAST.CDS.4191 | -
cobalt (Co+2) transport via diffusion (extracellular to periplasm) | Co2+ [cytosol_0] <-> Co2+ [extracellular_0] | several | - | Photobacterium_phosphoreum_S19_bc15__testmultiplegenomes.RAST.CDS.3223 or Photobacterium_phosphoreum_S19_bc15__testmultiplegenomes.RAST.CDS.2007 | -
L-methionine S-oxide transport via ABC system | H2O [cytosol_0] + ATP [cytosol_0] + L-Methionine S-oxide [extracellular_0] -> ADP [cytosol_0] + Phosphate [cytosol_0] + H+ [cytosol_0] + L-Methionine S-oxide [cytosol_0] | several | - | Photobacterium_phosphoreum_S19_bc15__testmultiplegenomes.RAST.CDS.953 and Photobacterium_phosphoreum_S19_bc15__testmultiplegenomes.RAST.CDS.954 | -
Mercury (Hg+2) ABC transporter (periplasm) | H2O [cytosol_0] + ATP [cytosol_0] + Hg2+ [cytosol_0] -> ADP [cytosol_0] + Phosphate [cytosol_0] + H+ [cytosol_0] + Hg2+ [extracellular_0] | several | - | Photobacterium_phosphoreum_S19_bc15__testmultiplegenomes.RAST.CDS.1032 or Photobacterium_phosphoreum_S19_bc15__testmultiplegenomes.RAST.CDS.1367 or Photobacterium_phosphoreum_S19_bc15__testmultiplegenomes.RAST.CDS.1031 | -
Fe(III)dicitrate-ABC transport | H2O [cytosol_0] + ATP [cytosol_0] + Fe(III)dicitrate [extracellular_0] -> ADP [cytosol_0] + Phosphate [cytosol_0] + H+ [cytosol_0] + Fe(III)dicitrate [cytosol_0] | several | 3.6.3.34, 7.2.2.r | Photobacterium_phosphoreum_S19_bc15__testmultiplegenomes.RAST.CDS.3866 | -
ATP phosphohydrolase polar amino acid importing | H2O [cytosol_0] + ATP [cytosol_0] + L-Arginine [extracellular_0] -> ADP [cytosol_0] + Phosphate [cytosol_0] + L-Arginine [cytosol_0] + H+ [cytosol_0] | several | 3.6.3.21, 3.A.1.3.- | Photobacterium_phosphoreum_S19_bc15__testmultiplegenomes.RAST.CDS.1632 or Photobacterium_phosphoreum_S19_bc15__testmultiplegenomes.RAST.CDS.1634 or Photobacterium_phosphoreum_S19_bc15__testmultiplegenomes.RAST.CDS.1631 or Photobacterium_phosphoreum_S19_bc15__testmultiplegenomes.RAST.CDS.1633 | -
monosaccharide transporting ATPase | H2O [cytosol_0] + ATP [cytosol_0] + D-Ribose [extracellular_0] -> ADP [cytosol_0] + Phosphate [cytosol_0] + H+ [cytosol_0] + D-Ribose [cytosol_0] | several | 3.6.3.17 | Photobacterium_phosphoreum_S19_bc15__testmultiplegenomes.RAST.CDS.3582 | -
Hypoxanthine ion-coupled transport | H+ [extracellular_0] + HYXN [extracellular_0] <-> H+ [cytosol_0] + HYXN [cytosol_0] | several | - | Photobacterium_phosphoreum_S19_bc15__testmultiplegenomes.RAST.CDS.3446 | -
cytochrome-c oxidase (H+/e- = 2) | 0.5 O2 [cytosol_0] + 6 H+ [cytosol_0] + 2 Cytochrome c2+ [cytosol_0] -> H2O [cytosol_0] + 4 H+ [extracellular_0] + 2 Cytochrome c3+ [cytosol_0] | several | 1.9.3.1 | Photobacterium_phosphoreum_S19_bc15__testmultiplegenomes.RAST.CDS.461 and Photobacterium_phosphoreum_S19_bc15__testmultiplegenomes.RAST.CDS.458 and Photobacterium_phosphoreum_S19_bc15__testmultiplegenomes.RAST.CDS.459 | -
maltohexaose transport via ABC system (periplasm) | H2O [cytosol_0] + ATP [cytosol_0] + Maltohexaose [extracellular_0] -> ADP [cytosol_0] + Phosphate [cytosol_0] + H+ [cytosol_0] + Maltohexaose [cytosol_0] | several | - | Photobacterium_phosphoreum_S19_bc15__testmultiplegenomes.RAST.CDS.1511 | -
TYRt6 | H+ [extracellular_0] + L-Tyrosine [extracellular_0] <-> H+ [cytosol_0] + L-Tyrosine [cytosol_0] | several | 2.A.3.1.- | Photobacterium_phosphoreum_S19_bc15__testmultiplegenomes.RAST.CDS.1508 or Photobacterium_phosphoreum_S19_bc15__testmultiplegenomes.RAST.CDS.2369 or Photobacterium_phosphoreum_S19_bc15__testmultiplegenomes.RAST.CDS.3917 | -
potassium transport out via proton antiport | H+ [extracellular_0] + K+ [cytosol_0] -> H+ [cytosol_0] + K+ [extracellular_0] | several | 2.A.37.-.- | Photobacterium_phosphoreum_S19_bc15__testmultiplegenomes.RAST.CDS.588 | -
ABC type manganese permease complex | H2O [cytosol_0] + ATP [cytosol_0] + Mn2+ [extracellular_0] -> ADP [cytosol_0] + Phosphate [cytosol_0] + Mn2+ [cytosol_0] + H+ [cytosol_0] | several | 3.6.3.35, 3.A.1.15.-, 7.2.2.c | Photobacterium_phosphoreum_S19_bc15__testmultiplegenomes.RAST.CDS.4272 and Photobacterium_phosphoreum_S19_bc15__testmultiplegenomes.RAST.CDS.4270 and Photobacterium_phosphoreum_S19_bc15__testmultiplegenomes.RAST.CDS.4271 and Photobacterium_phosphoreum_S19_bc15__testmultiplegenomes.RAST.CDS.4269 | -
Vitamin ABC transport | H2O [cytosol_0] + ATP [cytosol_0] + Vitamin B12 [extracellular_0] -> ADP [cytosol_0] + Phosphate [cytosol_0] + H+ [cytosol_0] + Vitamin B12 [cytosol_0] | several | - | Photobacterium_phosphoreum_S19_bc15__testmultiplegenomes.RAST.CDS.2970 or Photobacterium_phosphoreum_S19_bc15__testmultiplegenomes.RAST.CDS.2174 or Photobacterium_phosphoreum_S19_bc15__testmultiplegenomes.RAST.CDS.2173 | -
choline transport via proton symport (periplasm) | H+ [extracellular_0] + Choline [extracellular_0] <-> H+ [cytosol_0] + Choline [cytosol_0] | several | - | Photobacterium_phosphoreum_S19_bc15__testmultiplegenomes.RAST.CDS.1396 or (Photobacterium_phosphoreum_S19_bc15__testmultiplegenomes.RAST.CDS.3370 or Photobacterium_phosphoreum_S19_bc15__testmultiplegenomes.RAST.CDS.3686 or Photobacterium_phosphoreum_S19_bc15__testmultiplegenomes.RAST.CDS.1792 or Photobacterium_phosphoreum_S19_bc15__testmultiplegenomes.RAST.CDS.3471) | -
Uracil permease | H+ [extracellular_0] + Uracil [extracellular_0] <-> H+ [cytosol_0] + Uracil [cytosol_0] | several | 2.A.40.-.- | Photobacterium_phosphoreum_S19_bc15__testmultiplegenomes.RAST.CDS.974 or Photobacterium_phosphoreum_S19_bc15__testmultiplegenomes.RAST.CDS.974 | -
Octadecanoate transport via proton symport | H+ [extracellular_0] + ocdca [extracellular_0] <-> H+ [cytosol_0] + ocdca [cytosol_0] | several | - | Photobacterium_phosphoreum_S19_bc15__testmultiplegenomes.RAST.CDS.2589 or Photobacterium_phosphoreum_S19_bc15__testmultiplegenomes.RAST.CDS.2590 or Photobacterium_phosphoreum_S19_bc15__testmultiplegenomes.RAST.CDS.1253 or Photobacterium_phosphoreum_S19_bc15__testmultiplegenomes.RAST.CDS.1681 | -
Methanol diffusion | Methanol [extracellular_0] <-> Methanol [cytosol_0] | several | - | unknown gene | -
Potassium uptake | K+ [cytosol_0] -> K+ [extracellular_0] | several | 1.A.1.-.- | Photobacterium_phosphoreum_S19_bc15__testmultiplegenomes.RAST.CDS.1496 | -
thiamine transport via ABC system | H2O [cytosol_0] + ATP [cytosol_0] + Thiamin [extracellular_0] -> ADP [cytosol_0] + Phosphate [cytosol_0] + H+ [cytosol_0] + Thiamin [cytosol_0] | several | 7.6.2.p | Photobacterium_phosphoreum_S19_bc15__testmultiplegenomes.RAST.CDS.30 and Photobacterium_phosphoreum_S19_bc15__testmultiplegenomes.RAST.CDS.29 and Photobacterium_phosphoreum_S19_bc15__testmultiplegenomes.RAST.CDS.31 | -
Thiamine transporter | Thiamin [extracellular_0] + H+ [extracellular_0] <-> Thiamin [cytosol_0] + H+ [cytosol_0] | several | - | unknown gene | -
Fucose 1-phosphate transport via phosphate antiport | 2 Phosphate [cytosol_0] + L-Fucose 1-phosphate [extracellular_0] <-> 2 Phosphate [extracellular_0] + L-Fucose 1-phosphate [cytosol_0] | several | - | Photobacterium_phosphoreum_S19_bc15__testmultiplegenomes.RAST.CDS.3528 | -
2-Aminoethylphosphonate transport via ABC system | H2O [cytosol_0] + ATP [cytosol_0] + Ciliatine [extracellular_0] -> ADP [cytosol_0] + Phosphate [cytosol_0] + H+ [cytosol_0] + Ciliatine [cytosol_0] | several | - | Photobacterium_phosphoreum_S19_bc15__testmultiplegenomes.RAST.CDS.2017 | -
ATP phosphohydrolase (disaccharide-importing) | H2O [cytosol_0] + ATP [cytosol_0] + Chitobiose [extracellular_0] -> ADP [cytosol_0] + Phosphate [cytosol_0] + H+ [cytosol_0] + Chitobiose [cytosol_0] | several | 3.6.3.18 | Photobacterium_phosphoreum_S19_bc15__testmultiplegenomes.RAST.CDS.2986 or (Photobacterium_phosphoreum_S19_bc15__testmultiplegenomes.RAST.CDS.2981 or Photobacterium_phosphoreum_S19_bc15__testmultiplegenomes.RAST.CDS.3459 or Photobacterium_phosphoreum_S19_bc15__testmultiplegenomes.RAST.CDS.3053 or Photobacterium_phosphoreum_S19_bc15__testmultiplegenomes.RAST.CDS.2982) or (Photobacterium_phosphoreum_S19_bc15__testmultiplegenomes.RAST.CDS.2983 or Photobacterium_phosphoreum_S19_bc15__testmultiplegenomes.RAST.CDS.3460) or Photobacterium_phosphoreum_S19_bc15__testmultiplegenomes.RAST.CDS.2985 or (Photobacterium_phosphoreum_S19_bc15__testmultiplegenomes.RAST.CDS.2984 or Photobacterium_phosphoreum_S19_bc15__testmultiplegenomes.RAST.CDS.3461) | -
Adenosylcobalamin transport via ABC system (periplasm) | H2O [cytosol_0] + ATP [cytosol_0] + Calomide [extracellular_0] -> ADP [cytosol_0] + Phosphate [cytosol_0] + H+ [cytosol_0] + Calomide [cytosol_0] | several | 3.6.3.33 | Photobacterium_phosphoreum_S19_bc15__testmultiplegenomes.RAST.CDS.2174 or Photobacterium_phosphoreum_S19_bc15__testmultiplegenomes.RAST.CDS.2970 or Photobacterium_phosphoreum_S19_bc15__testmultiplegenomes.RAST.CDS.2173 | -
D-alanyl-D-alanine (DalaDala) transport via ABC system (periplasm) | H2O [cytosol_0] + ATP [cytosol_0] + Ala-Ala [extracellular_0] -> ADP [cytosol_0] + Phosphate [cytosol_0] + H+ [cytosol_0] + Ala-Ala [cytosol_0] | several | 3.6.3.23 | Photobacterium_phosphoreum_S19_bc15__testmultiplegenomes.RAST.CDS.388 or Photobacterium_phosphoreum_S19_bc15__testmultiplegenomes.RAST.CDS.386 or Photobacterium_phosphoreum_S19_bc15__testmultiplegenomes.RAST.CDS.385 | -
Chlorideproton antiport | H+ [cytosol_0] + 2 Cl- [extracellular_0] <-> H+ [extracellular_0] + 2 Cl- [cytosol_0] | several | - | Photobacterium_phosphoreum_S19_bc15__testmultiplegenomes.RAST.CDS.2975 | -
riboflavin transport in via proton symport | Riboflavin [extracellular_0] + H+ [extracellular_0] <-> Riboflavin [cytosol_0] + H+ [cytosol_0] | several | - | unknown gene | -
PHEt6 | H+ [extracellular_0] + L-Phenylalanine [extracellular_0] <-> L-Phenylalanine [cytosol_0] + H+ [cytosol_0] | several | 2.A.3.1.- | unknown gene | -
Branched chain amino acid:H+ symporter (Leucine) | H+ [extracellular_0] + L-Leucine [extracellular_0] <-> H+ [cytosol_0] + L-Leucine [cytosol_0] | several | - | unknown gene | -
L-asparagine transport in via proton symport | L-Asparagine [extracellular_0] + H+ [extracellular_0] <-> H+ [cytosol_0] + L-Asparagine [cytosol_0] | several | - | unknown gene | -
folate transport via proton simport | Folate [extracellular_0] + H+ [extracellular_0] <-> Folate [cytosol_0] + H+ [cytosol_0] | several | - | unknown gene | -
Pyridoxal transport | Pyridoxal [extracellular_0] <-> Pyridoxal [cytosol_0] | several | - | unknown gene | -
Biotin uptake | BIOT [extracellular_0] + H+ [extracellular_0] <-> H+ [cytosol_0] + BIOT [cytosol_0] | several | - | unknown gene | -
L-cysteine reversible transport via proton symport | H+ [extracellular_0] + L-Cysteine [extracellular_0] <-> H+ [cytosol_0] + L-Cysteine [cytosol_0] | several | - | unknown gene | -
S adenosylmethionine permease SAM3 | S-Adenosyl-L-methionine [extracellular_0] + H+ [extracellular_0] <-> H+ [cytosol_0] + S-Adenosyl-L-methionine [cytosol_0] | several | - | unknown gene | -
L-valine transport in via proton symport | L-Valine [extracellular_0] + H+ [extracellular_0] <-> H+ [cytosol_0] + L-Valine [cytosol_0] | several | - | unknown gene | -
L-glutamine reversible transport via proton symport | H+ [extracellular_0] + L-Glutamine [extracellular_0] <-> H+ [cytosol_0] + L-Glutamine [cytosol_0] | several | - | unknown gene | -
Nicotinate transport Plasma membrane | Niacin [extracellular_0] <-> Niacin [cytosol_0] | several | - | unknown gene | -
HISt2 | H+ [extracellular_0] + L-Histidine [extracellular_0] <-> H+ [cytosol_0] + L-Histidine [cytosol_0] | several | - | unknown gene | -
Branched chain amino acid:H+ symporter (Isoleucine) | H+ [extracellular_0] + L-Isoleucine [extracellular_0] <-> L-Isoleucine [cytosol_0] + H+ [cytosol_0] | several | - | unknown gene | -
glycine transport in/out via proton symport | Glycine [extracellular_0] + H+ [extracellular_0] <-> H+ [cytosol_0] + Glycine [cytosol_0] | several | 2.A.3.1.- | unknown gene | -
L-methionine reversible transport via proton symport | L-Methionine [extracellular_0] + H+ [extracellular_0] -> L-Methionine [cytosol_0] + H+ [cytosol_0] | several | - | unknown gene | -
THRt2 | H+ [extracellular_0] + L-Threonine [extracellular_0] <-> L-Threonine [cytosol_0] + H+ [cytosol_0] | several | - | unknown gene | -
formate dehydrogenase (quinone-8: 2 protons) | Formate [cytosol_0] + 3 H+ [cytosol_0] + Ubiquinone-8 [cytosol_0] -> CO2 [cytosol_0] + 2 H+ [extracellular_0] + Ubiquinol-8 [cytosol_0] | several | 1.2.2.1 | (Photobacterium_phosphoreum_S19_bc15__testmultiplegenomes.RAST.CDS.3279 or Photobacterium_phosphoreum_S19_bc15__testmultiplegenomes.RAST.CDS.3280) and (Photobacterium_phosphoreum_S19_bc15__testmultiplegenomes.RAST.CDS.2819 or Photobacterium_phosphoreum_S19_bc15__testmultiplegenomes.RAST.CDS.2820) and Photobacterium_phosphoreum_S19_bc15__testmultiplegenomes.RAST.CDS.2821 and (Photobacterium_phosphoreum_S19_bc15__testmultiplegenomes.RAST.CDS.2822 or Photobacterium_phosphoreum_S19_bc15__testmultiplegenomes.RAST.CDS.1963) | -
Copper transporting ATPase | H2O [cytosol_0] + ATP [cytosol_0] + Cu2+ [cytosol_0] -> ADP [cytosol_0] + Phosphate [cytosol_0] + Cu2+ [extracellular_0] + H+ [cytosol_0] | several | 3.6.3.-, 3.6.3.4, 3.A.3.-.- | Photobacterium_phosphoreum_S19_bc15__testmultiplegenomes.RAST.CDS.1031 or Photobacterium_phosphoreum_S19_bc15__testmultiplegenomes.RAST.CDS.1367 or Photobacterium_phosphoreum_S19_bc15__testmultiplegenomes.RAST.CDS.1032 or Photobacterium_phosphoreum_S19_bc15__testmultiplegenomes.RAST.CDS.1939 | -
Copper transport via ABC system | H2O [cytosol_0] + ATP [cytosol_0] + Cu2+ [extracellular_0] -> ADP [cytosol_0] + Phosphate [cytosol_0] + Cu2+ [cytosol_0] + H+ [cytosol_0] | several | - | Photobacterium_phosphoreum_S19_bc15__testmultiplegenomes.RAST.CDS.1031 or Photobacterium_phosphoreum_S19_bc15__testmultiplegenomes.RAST.CDS.1032 or Photobacterium_phosphoreum_S19_bc15__testmultiplegenomes.RAST.CDS.1939 or Photobacterium_phosphoreum_S19_bc15__testmultiplegenomes.RAST.CDS.1367 | -
formate transport in via proton symport | Formate [extracellular_0] + H+ [extracellular_0] <-> Formate [cytosol_0] + H+ [cytosol_0] | several | - | Photobacterium_phosphoreum_S19_bc15__testmultiplegenomes.RAST.CDS.1068 | -
TRANS-RXN-213.ce | Formate [cytosol_0] + Oxalate [extracellular_0] <-> Formate [extracellular_0] + Oxalate [cytosol_0] | several | - | Photobacterium_phosphoreum_S19_bc15__testmultiplegenomes.RAST.CDS.1598 | -
Na plus Proline L symporter | L-Proline [extracellular_0] + Na+ [extracellular_0] <-> L-Proline [cytosol_0] + Na+ [cytosol_0] | several | - | Photobacterium_phosphoreum_S19_bc15__testmultiplegenomes.RAST.CDS.3533 or Photobacterium_phosphoreum_S19_bc15__testmultiplegenomes.RAST.CDS.3351 | -
L-proline transport in via proton symport | H+ [cytosol_0] + L-Proline [cytosol_0] -> L-Proline [extracellular_0] + H+ [extracellular_0] | several | - | unknown gene | -
nonpolar amino acid transporting ATPase | H2O [cytosol_0] + ATP [cytosol_0] + L-Proline [extracellular_0] -> ADP [cytosol_0] + Phosphate [cytosol_0] + H+ [cytosol_0] + L-Proline [cytosol_0] | several | 3.6.3.22 | Photobacterium_phosphoreum_S19_bc15__testmultiplegenomes.RAST.CDS.3744 or Photobacterium_phosphoreum_S19_bc15__testmultiplegenomes.RAST.CDS.3743 or Photobacterium_phosphoreum_S19_bc15__testmultiplegenomes.RAST.CDS.3742 | -
Lysine/Cadaverine antiporter (periplasm) | L-Lysine [extracellular_0] + H+ [extracellular_0] + Cadaverine [cytosol_0] <-> L-Lysine [cytosol_0] + H+ [cytosol_0] + Cadaverine [extracellular_0] | several | - | Photobacterium_phosphoreum_S19_bc15__testmultiplegenomes.RAST.CDS.2997 | -
L lysine transport out via proton antiport reversible | L-Lysine [cytosol_0] + H+ [extracellular_0] <-> L-Lysine [extracellular_0] + H+ [cytosol_0] | several | - | Photobacterium_phosphoreum_S19_bc15__testmultiplegenomes.RAST.CDS.1027 | -
Na plus glutamate symport | L-Glutamate [extracellular_0] + Na+ [extracellular_0] <-> L-Glutamate [cytosol_0] + Na+ [cytosol_0] | several | - | Photobacterium_phosphoreum_S19_bc15__testmultiplegenomes.RAST.CDS.1314 or Photobacterium_phosphoreum_S19_bc15__testmultiplegenomes.RAST.CDS.1599 or Photobacterium_phosphoreum_S19_bc15__testmultiplegenomes.RAST.CDS.1529 or Photobacterium_phosphoreum_S19_bc15__testmultiplegenomes.RAST.CDS.2389 | -
4-aminobutyrate/glutamate antiport (periplasm) | L-Glutamate [extracellular_0] + GABA [cytosol_0] <-> L-Glutamate [cytosol_0] + GABA [extracellular_0] | several | - | Photobacterium_phosphoreum_S19_bc15__testmultiplegenomes.RAST.CDS.884 or Photobacterium_phosphoreum_S19_bc15__testmultiplegenomes.RAST.CDS.3919 | -
GLUt2 | L-Glutamate [cytosol_0] + H+ [cytosol_0] -> L-Glutamate [extracellular_0] + H+ [extracellular_0] | several | - | Photobacterium_phosphoreum_S19_bc15__testmultiplegenomes.RAST.CDS.1529 or Photobacterium_phosphoreum_S19_bc15__testmultiplegenomes.RAST.CDS.2389 or Photobacterium_phosphoreum_S19_bc15__testmultiplegenomes.RAST.CDS.1314 | -
spermidine transport via ABC system | H2O [cytosol_0] + ATP [cytosol_0] + Spermidine [extracellular_0] -> ADP [cytosol_0] + Phosphate [cytosol_0] + H+ [cytosol_0] + Spermidine [cytosol_0] | several | 3.6.3.31 | Photobacterium_phosphoreum_S19_bc15__testmultiplegenomes.RAST.CDS.1960 or (Photobacterium_phosphoreum_S19_bc15__testmultiplegenomes.RAST.CDS.1961 or Photobacterium_phosphoreum_S19_bc15__testmultiplegenomes.RAST.CDS.3239 or Photobacterium_phosphoreum_S19_bc15__testmultiplegenomes.RAST.CDS.3606) or Photobacterium_phosphoreum_S19_bc15__testmultiplegenomes.RAST.CDS.1958 or Photobacterium_phosphoreum_S19_bc15__testmultiplegenomes.RAST.CDS.1959 | -
spermidine transport in via proton antiport | Spermidine [cytosol_0] + H+ [extracellular_0] <-> H+ [cytosol_0] + Spermidine [extracellular_0] | several | - | unknown gene | -
Pantothenate sodium symporter (periplasm) | PAN [extracellular_0] + Na+ [extracellular_0] <-> PAN [cytosol_0] + Na+ [cytosol_0] | several | - | Photobacterium_phosphoreum_S19_bc15__testmultiplegenomes.RAST.CDS.3500 or Photobacterium_phosphoreum_S19_bc15__testmultiplegenomes.RAST.CDS.152 | -
Pantothenate reversible transport via proton symport | H+ [cytosol_0] + PAN [cytosol_0] -> PAN [extracellular_0] + H+ [extracellular_0] | several | - | unknown gene | -
Mg2 plus importing ATPase | H2O [cytosol_0] + ATP [cytosol_0] + Mg [extracellular_0] -> ADP [cytosol_0] + Phosphate [cytosol_0] + H+ [cytosol_0] + Mg [cytosol_0] | several | 3.6.3.2, 7.2.2.m | unknown gene | -
magnesium transport in/out via permease (no H+) | Mg [cytosol_0] <-> Mg [extracellular_0] | several | 1.A.35.-.- | Photobacterium_phosphoreum_S19_bc15__testmultiplegenomes.RAST.CDS.3223 or Photobacterium_phosphoreum_S19_bc15__testmultiplegenomes.RAST.CDS.2007 | -
Na+/malate symporter | L-Malate [extracellular_0] + Na+ [extracellular_0] <-> L-Malate [cytosol_0] + Na+ [cytosol_0] | several | - | Photobacterium_phosphoreum_S19_bc15__testmultiplegenomes.RAST.CDS.4276 | -
Maltose permease MAL31 | H+ [cytosol_0] + L-Malate [cytosol_0] -> H+ [extracellular_0] + L-Malate [extracellular_0] | several | 2.A.56.-.- | Photobacterium_phosphoreum_S19_bc15__testmultiplegenomes.RAST.CDS.1323 or Photobacterium_phosphoreum_S19_bc15__testmultiplegenomes.RAST.CDS.4276 or Photobacterium_phosphoreum_S19_bc15__testmultiplegenomes.RAST.CDS.140 | -

Subsystem: Transport